A KEGG organism pathway
Organism: Staphylococcus cohnii (Prokaryotes > Bacteria > Bacilli > Staphylococcus)
The steps and any description are KEGG's general ones. This genome's genes are matched to them by orthology.
Only part of this genome's gene assignments is listed here.

Reactions
  Ammonia => L-Glutamine. ATP + L-Glutamate + Ammonia <=> ADP + Orthophosphate + L-Glutamine (R00253, EC 6.3.1.2). Catalysed by glutamine synthetase: BZ166_11745.
  L-Glutamate <=> Ammonia. L-Glutamate + NAD+ + H2O <=> 2-Oxoglutarate + Ammonia + NADH + H+ (R00243, EC 1.4.1.2). Catalysed by glutamate dehydrogenase: BZ166_02790.
  L-Glutamate <=> Ammonia. L-Glutamate + NADP+ + H2O <=> 2-Oxoglutarate + Ammonia + NADPH + H+ (R00248, EC 1.4.1.13). Catalysed by glutamate synthase (NADPH) large chain: BZ166_03460.
  L-Glutamine => L-Glutamate. 2 L-Glutamate + NADP+ <=> L-Glutamine + 2-Oxoglutarate + NADPH + H+ (R00114, EC 1.4.1.13). Catalysed by glutamate synthase (NADPH) large chain: BZ166_03460.

Name of this pathway: Nitrogen metabolism - Staphylococcus cohnii
KEGG pathway scoh00910
Class: Metabolism > Energy metabolism
